# Arginine and proline metabolism - Staphylococcus pasteuri
KEGG pathway spas00330
Organism: Staphylococcus pasteuri (Prokaryotes > Bacteria > Bacilli > Staphylococcus)
Derived from the reference map by orthology, which does not show that the pathway is active here.
Class: Metabolism > Amino acid metabolism

## Proline metabolism (module M00972, complete in this genome)
(1) L-Ornithine <=> L-Glutamate 5-semialdehyde. L-Ornithine + 2-Oxoglutarate <=> L-Glutamate 5-semialdehyde + L-Glutamate (R00667, EC 2.6.1.13). Catalysed by ornithine--oxo-acid transaminase: STP1_2036.
(2) L-Glutamate 5-semialdehyde <=> (S)-1-Pyrroline-5-carboxylate. L-Glutamate 5-semialdehyde <=> (S)-1-Pyrroline-5-carboxylate + H2O (R03314). Non-enzymatic.
(3) (S)-1-Pyrroline-5-carboxylate <=> L-Proline. L-Proline + NAD+ <=> (S)-1-Pyrroline-5-carboxylate + NADH + H+ (R01248, EC 1.5.1.2). Catalysed by pyrroline-5-carboxylate reductase: STP1_0082. Alternatively: L-Proline + NADP+ <=> (S)-1-Pyrroline-5-carboxylate + NADPH + H+ (R01251, EC 1.5.1.2). Catalysed by pyrroline-5-carboxylate reductase: STP1_0082.
(4) L-Proline => (S)-1-Pyrroline-5-carboxylate. L-Proline + Quinone <=> (S)-1-Pyrroline-5-carboxylate + Hydroquinone (R01253, EC 1.5.5.2). Catalysed by proline dehydrogenase: STP1_0328.

## Further reactions
N4-Acetylaminobutanal => 4-Acetamidobutanoate. N4-Acetylaminobutanal + NAD+ + H2O <=> 4-Acetamidobutanoate + NADH + H+ (R05050, EC 1.2.1.3). Catalysed by aldehyde dehydrogenase (NAD+): STP1_0556, STP1_1015.
L-Glutamate 5-semialdehyde => L-Glutamate. L-Glutamate 5-semialdehyde + NADP+ + H2O <=> L-Glutamate + NADPH + H+ (R13148, EC 1.2.1.88). Catalysed by 1-pyrroline-5-carboxylate dehydrogenase: STP1_1055.
L-Arginine => L-Ornithine. L-Arginine + H2O <=> L-Ornithine + Urea (R00551, EC 3.5.3.1). Catalysed by arginase: STP1_0593.
N(omega)-Hydroxyarginine => Nitric oxide. 2 N(omega)-Hydroxyarginine + Reduced flavodoxin + 2 Oxygen <=> 2 L-Citrulline + 2 Nitric oxide + Oxidized flavodoxin + 2 H2O (R11713, EC 1.14.14.47). Catalysed by nitric-oxide synthase, bacterial: STP1_0432.
L-Arginine => N(omega)-Hydroxyarginine. 2 L-Arginine + 2 Reduced flavodoxin + 2 Oxygen <=> 2 N(omega)-Hydroxyarginine + 2 Oxidized flavodoxin + 2 H2O (R11712, EC 1.14.14.47). Catalysed by nitric-oxide synthase, bacterial: STP1_0432.
4-Aminobutyraldehyde => 4-Aminobutanoate. 4-Aminobutyraldehyde + NADP+ + H2O <=> 4-Aminobutanoate + NADPH + H+ (R01986, EC 1.2.1.3). Catalysed by aldehyde dehydrogenase (NAD+): STP1_0556, STP1_1015.
4-Aminobutyraldehyde => 4-Aminobutanoate. 4-Aminobutyraldehyde + NAD+ + H2O <=> 4-Aminobutanoate + NADH + H+ (R02549, EC 1.2.1.3). Catalysed by aldehyde dehydrogenase (NAD+): STP1_0556, STP1_1015.
Putrescine => N-Acetylputrescine. Acetyl-CoA + Putrescine <=> CoA + N-Acetylputrescine (R01154, EC 2.3.1.57). Catalysed by diamine N-acetyltransferase: STP1_1561.
L-Glutamate 5-semialdehyde => L-Glutamate. L-Glutamate 5-semialdehyde + NAD+ + H2O <=> L-Glutamate + NADH + H+ (R00245, EC 1.2.1.88). Catalysed by 1-pyrroline-5-carboxylate dehydrogenase: STP1_1055.
(S)-1-Pyrroline-5-carboxylate => L-Glutamate. (S)-1-Pyrroline-5-carboxylate + NAD+ + 2 H2O <=> L-Glutamate + NADH + H+ (R00707, EC 1.2.1.88). Catalysed by 1-pyrroline-5-carboxylate dehydrogenase: STP1_1055.
L-1-Pyrroline-3-hydroxy-5-carboxylate => Hydroxyproline. Hydroxyproline + NAD+ <=> L-1-Pyrroline-3-hydroxy-5-carboxylate + NADH + H+ (R03291, EC 1.5.1.2). Catalysed by pyrroline-5-carboxylate reductase: STP1_0082.
L-1-Pyrroline-3-hydroxy-5-carboxylate => Hydroxyproline. Hydroxyproline + NADP+ <=> L-1-Pyrroline-3-hydroxy-5-carboxylate + NADPH + H+ (R03293, EC 1.5.1.2). Catalysed by pyrroline-5-carboxylate reductase: STP1_0082.
L-4-Hydroxyglutamate semialdehyde => L-erythro-4-Hydroxyglutamate. L-erythro-4-Hydroxyglutamate + NADH + H+ <=> L-4-Hydroxyglutamate semialdehyde + NAD+ + H2O (R05051, EC 1.2.1.88). Catalysed by 1-pyrroline-5-carboxylate dehydrogenase: STP1_1055.
L-erythro-4-Hydroxyglutamate => (4R)-4-Hydroxy-2-oxoglutarate. D-Aspartate + (4R)-4-Hydroxy-2-oxoglutarate <=> Oxaloacetate + L-erythro-4-Hydroxyglutamate (R05053, EC 2.6.1.21). Catalysed by D-alanine transaminase: STP1_0313.
L-1-Pyrroline-3-hydroxy-5-carboxylate => L-erythro-4-Hydroxyglutamate. L-1-Pyrroline-3-hydroxy-5-carboxylate + NAD+ + 2 H2O <=> L-erythro-4-Hydroxyglutamate + NADH + H+ (R04444, EC 1.2.1.88). Catalysed by 1-pyrroline-5-carboxylate dehydrogenase: STP1_1055.
L-1-Pyrroline-3-hydroxy-5-carboxylate => L-erythro-4-Hydroxyglutamate. L-1-Pyrroline-3-hydroxy-5-carboxylate + NADP+ + 2 H2O <=> L-erythro-4-Hydroxyglutamate + NADPH + H+ (R04445, EC 1.2.1.88). Catalysed by 1-pyrroline-5-carboxylate dehydrogenase: STP1_1055.

## Modules complete in this genome
Proline degradation, proline => glutamate (M00970)
Proline metabolism (M00972)
